Lipoprotein biosynthesis (signal peptide cleavage) in Pseudobythopirellula maris

Class: Protein modification. Proteins placed by automatic annotation (unreviewed entries).

Other members. Genes: lspA (Mal64_31440, A0A5C5ZJN3)
